Organism: Mus musculus (translated from human by orthology)

Regulation collected from pathway and interaction resources:
1. Ar (Androgen receptor) regulates transcription of [this gene product] [HTRIdb; PMID 20610535]
2. Egr1 (Early growth response protein 1) regulates transcription of [this gene product] [ENCODE-proximal, PAZAR, ReMap, DoRothEA confidence B; PMID 20690147]
3. Foxp3 (Forkhead box protein P3) regulates transcription of [this gene product] [HTRIdb; PMID 20554955]
4. Binding partners, no direction known: Foxj1 [HINT, HuRI, IntAct; PMID 33961781, 32296183]; Mdfi [HPRD, SPIKE; PMID 16189514, 16713569]; Rfx4 [HPRD, SPIKE; PMID 11682486, 16189514]; Rfx6 [HPRD, HuRI, IntAct, SPIKE; PMID 16189514, 32296183]

Target: Rfx2
Identifier: P48379
Protein name: DNA-binding protein RFX2